Sesquiterpenoid and triterpenoid biosynthesis - Sorangium sp. So ce836
KEGG pathway sorg00909
Organism: Sorangium sp. So ce836 (Prokaryotes > Bacteria > Myxococcota > Sorangium)
Derived from the reference map by orthology, which does not show that the pathway is active here.
Only part of this genome's gene assignments is listed here.
Class: Metabolism > Metabolism of terpenoids and polyketides

Sesquiterpenoids (C15 terpenoids) are a group of terpenoids consisting of three isoprene units. They are derive from farnesyl diphosphate (FPP) and can be cyclized to produce various skeletal structures. Sesquiterpenoid biosynthesis begins with the loss of diphosphate from FPP under the action of sesquiterpene synthesis enzymes, generating an allylic cation that is highly susceptible to intramolecular attacks. Cyclization of the farnesyl cation may take place onto either of the remaining double bonds with the result that 6-, 10-, or 11-membered rings may be formed. Many sesquiterpenoids have been isolated from plants, fungi, marine organisms, and Streptomyces species. This map shows a few examples of acyclic and cyclic sesquiterpenoids.

Reactions
  trans,trans-Farnesyl diphosphate => (1E,4S,5E,7R)-Germacra-1(10),5-dien-11-ol. trans,trans-Farnesyl diphosphate + H2O <=> (1E,4S,5E,7R)-Germacra-1(10),5-dien-11-ol + Diphosphate (R07647, EC 4.2.3.22). Catalysed by germacradienol/geosmin synthase: cyc2 (NQZ70_02784).
  (1E,4S,5E,7R)-Germacra-1(10),5-dien-11-ol => Geosmin. (1E,4S,5E,7R)-Germacra-1(10),5-dien-11-ol + H2O <=> Geosmin + Acetone (R09487, EC 4.1.99.16). Catalysed by germacradienol/geosmin synthase: cyc2.
  trans,trans-Farnesyl diphosphate => (-)-Germacrene D. trans,trans-Farnesyl diphosphate <=> (-)-Germacrene D + Diphosphate (R07648, EC 4.2.3.75). Catalysed by germacradienol/geosmin synthase: cyc2.
